Organism: Streptomyces acidicola. Proteins placed by automatic annotation (unreviewed entries).

Member: phenylacetate--CoA ligase (EC 6.2.1.30). Genes: paaF (FPZ41_08180, A0A5N8WMS7)
  2-phenylacetate + ATP + CoA = phenylacetyl-CoA + AMP + diphosphate [RHEA:20956]

Pathway: phenylacetate degradation (aromatic compound metabolism) in Streptomyces acidicola.
